One subsystem of AGORA2 Paeniclostridium sordellii W2922, a genome-scale metabolic model of Paeniclostridium sordellii W2922, version 2.01: 12 reactions and 11 genes.
Reactions are grouped by the subsystem they have in other AGORA2 strains.

reaction | equation | compartment | EC | gene rule | PMID
2-oxoglutarate synthase (irreversible) | CO2 + Reduced ferredoxin + Succinyl-CoA -> 2-Oxoglutarate + CoA + Oxidized ferredoxin + H+ | cytoplasm | - | Paeniclostridium_sordellii_W2922__.RAST.CDS.3498 or Paeniclostridium_sordellii_W2922__.RAST.CDS.1811 or Paeniclostridium_sordellii_W2922__.RAST.CDS.1809 or Paeniclostridium_sordellii_W2922__.RAST.CDS.3496 or Paeniclostridium_sordellii_W2922__.RAST.CDS.3497 or Paeniclostridium_sordellii_W2922__.RAST.CDS.1810 or Paeniclostridium_sordellii_W2922__.RAST.CDS.1812 or Paeniclostridium_sordellii_W2922__.RAST.CDS.3499 | -
succinate dehyrdogenase | FADH2 + Ubiquinone-8 <-> FAD + Ubiquinol-8 | cytoplasm | 1.3.99.1 | - | -
Aconitase | Citrate <-> Isocitrate | cytoplasm | 4.2.1.3 | - | -
Isocitrate Dehydrogenase (NADP) | Isocitrate + NADP+ -> 2-Oxoglutarate + CO2 + NADPH | cytoplasm | 1.1.1.42 | - | -
citrate synthase | Acetyl-CoA + H2O + Oxaloacetate -> Citrate + CoA + H+ | cytoplasm | 2.3.3.1, 2.3.3.16, 2.3.3.3 | - | -
fumarate reductase | 2-Demethylmenaquinol 8 + Fumarate -> 2-Demethylmenaquinone 8 + Succinate | cytoplasm | 1.3.99.1 | - | -
succinate dehydrogenase | FAD + Succinate <-> FADH2 + Fumarate | cytoplasm | 1.3.5.2 | - | -
fumarate reductase | Fumarate + Ubiquinol-8 -> Ubiquinone-8 + Succinate | cytoplasm | 1.3.99.1 | - | -
succinate dehydrogenase (irreversible) | Ubiquinone-8 + Succinate -> Fumarate + Ubiquinol-8 | cytoplasm | 1.3.5.2 | - | -
Fumarase | Fumarate + H2O <-> L-malate | cytoplasm | 4.2.1.2 | Paeniclostridium_sordellii_W2922__.RAST.CDS.1475 or Paeniclostridium_sordellii_W2922__.RAST.CDS.1476 | -
Malate Dehydrogenase | L-malate + NAD+ <-> H+ + NADH + Oxaloacetate | cytoplasm | 1.1.1.299, 1.1.1.37 | - | -
phosphoenolpyruvate carboxykinase | ATP + Oxaloacetate <-> ADP + CO2 + Phosphoenolpyruvate | cytoplasm | 4.1.1.49 | Paeniclostridium_sordellii_W2922__.RAST.CDS.846 | -

Subsystem: Citric acid cycle